Heme A biosynthesis in Bradyrhizobium betae

Class: Porphyrin-containing compound metabolism. Proteins placed by automatic annotation (unreviewed entries).

Sub-pathway: heme A from heme O
Step 1 of 1: heme a synthase (EC 1.17.99.9). Genes: ctaA (B5V03_19890, A0A4V1P5P7)
  Fe(II)-heme o + 2 A + H2O = Fe(II)-heme a + 2 AH2 [RHEA:63388]
